Organism: Ktedonobacterales bacterium, genome GCA_030167145.1 (Chloroflexota); 2 of 7 orthologous groups of one pathway present.

- ThyX, Thymidylate synthase, FAD-dependent (COG1351; EC 2.1.1.148): OJF49_000414 (WIG57669.1, 261 aa)
- Tmk, Thymidylate kinase (COG0125; EC 2.7.4.9): OJF49_000413 (WIG57668.1, 231 aa)
Not found in this genome: NrdD (COG1328), Dcd (COG0717), Dut (COG0756), Dut2 (COG4508), ThyA (COG0207)

Pathway or system: Thymidylate biosynthesis.
